Methylglyoxal Metabolism in Acetobacterium bakii DSM 8239
Subsystem of EMBL GEMs Acetobacterium bakii DSM 8239, a genome-scale metabolic model of Acetobacterium bakii DSM 8239. It holds 6 reactions and 7 genes.
The model file names no subsystems; reactions are grouped by the subsystem or pathway that their identifiers have in BiGG, VMH, KEGG or MetaCyc, so a group may be only a fragment of its pathway.

1. Methylglyoxal synthase (MGSA), EC 4.2.3.3
   Dihydroxyacetone phosphate -> Methylglyoxal + Phosphate  (cytosol)
   Genes: WP_050740234.1 or WP_050741679.1 (can also be spontaneous)

2. Aldose reductase (methylglyoxal) (ALR2), EC 1.1.1.-
   H+ + Methylglyoxal + NADPH -> Acetol + NADP+  (cytosol)
   Genes: WP_050739426.1

3. D-Lactaldehyde:NAD+ 1-oxidoreductase (LALDO2x), EC 1.1.1.79
   H+ + Methylglyoxal + NADH -> D-Lactaldehyde + NAD+  (cytosol)
   Genes: WP_050739107.1

4. Lacaldehyde reductase (R-propane-1,2-diol forming) (LCARR), EC 1.1.1.77
   H+ + D-Lactaldehyde + NADH <-> (R)-Propane-1,2-diol + NAD+  (cytosol)
   Genes: WP_050739495.1

5. Lactoylglutathione lyase (LGTHL), EC 4.4.1.5
   Reduced glutathione + Methylglyoxal -> (R)-S-Lactoylglutathione  (cytosol)
   Genes: WP_050740517.1

6. Hydroxyacylglutathione hydrolase (GLYOX), EC 3.1.2.6
   H2O + (R)-S-Lactoylglutathione -> Reduced glutathione + H+ + D-Lactate  (cytosol)
   Genes: WP_050739930.1